# RNA processing > RNA modification > thiolation > CTU1-URM1 pathway

Organism: Solanum lycopersicum
Source: MapMan bin assignment (PLAZA 5.0)

RNA processing > RNA modification > thiolation > CTU1-URM1 pathway > mercaptopyruvate sulfurtransferase (MST/RDH) (3):
- MST1 (mercaptopyruvate sulfurtransferase-like protein)
- Solyc02g078990.4
- Solyc06g009850.3

RNA processing > RNA modification > thiolation > CTU1-URM1 pathway > sulfur carrier protein (URM1) (1):
- LOC101266365 (ubiquitin-related modifier 1 homolog 1)

RNA processing > RNA modification > thiolation > CTU1-URM1 pathway > adenylyltransferase (CNX5) (1):
LOC101267426

RNA processing > RNA modification > thiolation > CTU1-URM1 pathway > CTU1-CTU2 tRNA thiouridylase complex (2):
LOC101255447, Solyc08g074590.2

Identifier: 16.5.5.1
Parent bin: RNA processing > RNA modification > thiolation
Child terms with annotated genes: RNA processing > RNA modification > thiolation > CTU1-URM1 pathway > mercaptopyruvate sulfurtransferase (MST/RDH) (3); RNA processing > RNA modification > thiolation > CTU1-URM1 pathway > sulfur carrier protein (URM1) (1); RNA processing > RNA modification > thiolation > CTU1-URM1 pathway > adenylyltransferase (CNX5) (1); RNA processing > RNA modification > thiolation > CTU1-URM1 pathway > CTU1-CTU2 tRNA thiouridylase complex (2)
